EIF5A hypusination in Methanocella conradii HZ254

Class: Protein modification. Proteins placed by automatic annotation (unreviewed entries).

Member: deoxyhypusine synthase (EC 2.5.1.46). Genes: dys-2 (Mtc_1365, H8IAM2)
  [eIF5A protein]-L-lysine + spermidine = [eIF5A protein]-deoxyhypusine + propane-1,3-diamine [RHEA:33299]
